# Biosynthesis of various plant secondary metabolites - Ferruginibacter albus
KEGG pathway fei00999
Organism: Ferruginibacter albus (Prokaryotes > Bacteria > Bacteroidota > Ferruginibacter)
Projected from a reference pathway through KEGG orthologs, so not all of it need apply to this organism.
Class: Metabolism > Biosynthesis of other secondary metabolites

## Reactions
  L-Methionine => S-Adenosyl-L-methionine. Orthophosphate + Diphosphate + S-Adenosyl-L-methionine <=> ATP + L-Methionine + H2O (R00177, EC 2.5.1.6). Catalysed by S-adenosylmethionine synthetase: metK (K9M53_10735).
  cis-beta-D-Glucosyl-2-hydroxycinnamate => cis-2-Hydroxycinnamate. cis-beta-D-Glucosyl-2-hydroxycinnamate + H2O <=> cis-2-Hydroxycinnamate + D-Glucose (R04998, EC 3.2.1.21). Catalysed by beta-glucosidase: K9M53_09635, K9M53_09640, bglX (K9M53_13305); beta-glucosidase: K9M53_04600.
